# DNA damage response > base excision repair (BER) > formamidopyrimidine-DNA glycosylase (FPG1)

Organism: Oryza brachyantha
Source: MapMan bin assignment (PLAZA 5.0)

Genes assigned to this bin (2):
- LOC102709936 (formamidopyrimidine-DNA glycosylase-like)
- OB08G18870

Identifier: 14.5.1
Parent bin: DNA damage response > base excision repair (BER)
